Pathway: Selenocompound metabolism - Halanaeroarchaeum sulfurireducens HSR2
KEGG pathway hsu00450
Organism: Halanaeroarchaeum sulfurireducens HSR2 (Prokaryotes > Archaea > Methanobacteriota > Halanaeroarchaeum)
Genes are placed on KEGG's reference pathway by orthology. The organism may not use every step.
Class: Metabolism > Metabolism of other amino acids

## Reactions
- L-Selenocysteine => L-Alanine + Hydrogen selenide. L-Selenocysteine + Reduced acceptor <=> Hydrogen selenide + L-Alanine + Acceptor (R03599, EC 4.4.1.16). Catalysed by cysteine desulfurase / selenocysteine lyase: sufS (HLASF_2107).
- Selenohomocysteine => L-Selenomethionine. Selenohomocysteine + 5-Methyltetrahydropteroyltri-L-glutamate <=> L-Selenomethionine + Tetrahydropteroyltri-L-glutamate (R09365, EC 2.1.1.14). Catalysed by 5-methyltetrahydropteroyltriglutamate--homocysteine methyltransferase: metE1 (HLASF_1665), metE2 (HLASF_1666).
- L-Selenomethionine => Selenomethionyl-tRNA(Met). ATP + L-Selenomethionine + tRNA(Met) <=> AMP + Diphosphate + Selenomethionyl-tRNA(Met) (R04773, EC 6.1.1.10). Catalysed by methionyl-tRNA synthetase: metG (HLASF_0640).
- Selenite => Hydrogen selenide. Hydrogen selenide + 3 NADP+ + 3 H2O <=> Selenite + 3 NADPH + 5 H+ (R03596, EC 1.8.1.9). Catalysed by thioredoxin reductase (NADPH): trxB1 (HLASF_1263), trxB2 (HLASF_1657).
- Methylselenic acid => Methaneselenol. 2 NADPH + 2 H+ + Methylselenic acid <=> 2 NADP+ + 2 H2O + Methaneselenol (R09372, EC 1.8.1.9). Catalysed by thioredoxin reductase (NADPH): trxB1, trxB2.
